Pathway: Pantothenate and CoA biosynthesis - Lichenicola cladoniae
KEGG pathway lck00770
Organism: Lichenicola cladoniae (Prokaryotes > Bacteria > Alphaproteobacteria > Lichenicola)
Genes are placed on KEGG's reference pathway by orthology. The organism may not use every step.
Class: Metabolism > Metabolism of cofactors and vitamins

Coenzyme A biosynthesis, pantothenate => CoA (module M00120, complete in this genome)
1) Pantothenate => D-4'-Phosphopantothenate. ATP + Pantothenate <=> ADP + D-4'-Phosphopantothenate (R03018, EC 2.7.1.33). Catalysed by type III pantothenate kinase: HN018_11105.
2) D-4'-Phosphopantothenate => (R)-4'-Phosphopantothenoyl-L-cysteine. CTP + D-4'-Phosphopantothenate + L-Cysteine <=> CMP + Diphosphate + (R)-4'-Phosphopantothenoyl-L-cysteine (R04231, EC 6.3.2.5). Catalysed by phosphopantothenoylcysteine decarboxylase / phosphopantothenate---cysteine ligase: coaBC (HN018_09085).
3) (R)-4'-Phosphopantothenoyl-L-cysteine => Pantetheine 4'-phosphate. (R)-4'-Phosphopantothenoyl-L-cysteine <=> Pantetheine 4'-phosphate + CO2 (R03269, EC 4.1.1.36). Catalysed by phosphopantothenoylcysteine decarboxylase / phosphopantothenate---cysteine ligase: coaBC.
4) Pantetheine 4'-phosphate <=> Dephospho-CoA. ATP + Pantetheine 4'-phosphate <=> Diphosphate + Dephospho-CoA (R03035, EC 2.7.7.3). Catalysed by pantetheine-phosphate adenylyltransferase: coaD (HN018_10265).
5) Dephospho-CoA => CoA. ATP + Dephospho-CoA <=> ADP + CoA (R00130, EC 2.7.1.24). Catalysed by dephospho-CoA kinase: HN018_14180.

Pyrimidine degradation, uracil => beta-alanine, thymine => 3-aminoisobutanoate (module M00046, complete in this genome)
1) Uracil <=> 5,6-Dihydrouracil. 5,6-Dihydrouracil + NAD+ <=> Uracil + NADH + H+ (R00977, EC 1.3.1.1). Catalysed by dihydropyrimidine dehydrogenase (NAD+) subunit PreT: HN018_12390; dihydropyrimidine dehydrogenase (NAD+) subunit PreA: preA (HN018_12385).
2) 5,6-Dihydrouracil => 3-Ureidopropionate. 5,6-Dihydrouracil + H2O <=> 3-Ureidopropionate (R02269, EC 3.5.2.2). Catalysed by dihydropyrimidinase: hydA (HN018_12485).
3) 3-Ureidopropionate => beta-Alanine. 3-Ureidopropionate + H2O <=> beta-Alanine + CO2 + Ammonia (R00905, EC 3.5.1.6). Catalysed by beta-ureidopropionase / N-carbamoyl-L-amino-acid hydrolase: HN018_12380.
4) New starting compound: Thymine => (R)-5,6-Dihydrothymine. (R)-5,6-Dihydrothymine + NAD+ <=> Thymine + NADH + H+ (R11026, EC 1.3.1.1). Catalysed by dihydropyrimidine dehydrogenase (NAD+) subunit PreT: HN018_12390; dihydropyrimidine dehydrogenase (NAD+) subunit PreA: preA.
5) (R)-5,6-Dihydrothymine => (R)-3-Ureidoisobutyrate. (R)-5,6-Dihydrothymine + H2O <=> (R)-3-Ureidoisobutyrate (R03055, EC 3.5.2.2). Catalysed by dihydropyrimidinase: hydA.
6) (R)-3-Ureidoisobutyrate => (R)-3-Amino-2-methylpropanoate. (R)-3-Ureidoisobutyrate + H2O <=> (R)-3-Amino-2-methylpropanoate + CO2 + Ammonia (R04666, EC 3.5.1.6). Catalysed by beta-ureidopropionase / N-carbamoyl-L-amino-acid hydrolase: HN018_12380.

Pantothenate biosynthesis, valine/L-aspartate => pantothenate (module M00119, partly present)
1) L-Valine <=> 3-Methyl-2-oxobutanoic acid. L-Valine + 2-Oxoglutarate <=> 3-Methyl-2-oxobutanoic acid + L-Glutamate (R01214, EC 2.6.1.42). Catalysed by branched-chain amino acid aminotransferase: HN018_11465.
2) 3-Methyl-2-oxobutanoic acid => 2-Dehydropantoate. 5,10-Methylenetetrahydrofolate + 3-Methyl-2-oxobutanoic acid + H2O <=> Tetrahydrofolate + 2-Dehydropantoate (R01226, EC 2.1.2.11). Catalysed by 3-methyl-2-oxobutanoate hydroxymethyltransferase: panB (HN018_08615).
3) 2-Dehydropantoate <=> (R)-Pantoate. (R)-Pantoate + NADP+ <=> 2-Dehydropantoate + NADPH + H+ (R02472, EC 1.1.1.169). Catalysed by 2-dehydropantoate 2-reductase: HN018_03955, HN018_04255, HN018_22665.
4) New starting compound: L-Aspartate => beta-Alanine. Reaction R00489. No gene is listed for this step.
5) (R)-Pantoate + beta-Alanine => Pantothenate. ATP + (R)-Pantoate + beta-Alanine <=> AMP + Diphosphate + Pantothenate (R02473, EC 6.3.2.1). Catalysed by pantoate--beta-alanine ligase: HN018_08620.

Further reactions
* Pantetheine 4'-phosphate <=> Dephospho-CoA. Dephospho-CoA + H2O <=> Pantetheine 4'-phosphate + AMP (R03036, EC 3.6.1.9). Catalysed by nucleoside triphosphate diphosphatase: mazG (HN018_10655).
* CoA + Apo-[acyl-carrier protein] => Acyl-carrier protein + Adenosine 3',5'-bisphosphate. CoA + Apo-[acyl-carrier protein] <=> Adenosine 3',5'-bisphosphate + Acyl-carrier protein (R01625, EC 2.7.8.7). Catalysed by holo-[acyl-carrier protein] synthase: HN018_09860.
* Pyruvate => (S)-2-Acetolactate. (S)-2-Acetolactate + CO2 <=> 2 Pyruvate (R00226, EC 2.2.1.6). Catalysed by acetolactate synthase I/II/III large subunit: HN018_18490; acetolactate synthase I/III small subunit: ilvN (HN018_18485).
* (S)-2-Acetolactate => (R)-2,3-Dihydroxy-3-methylbutanoate. (R)-2,3-Dihydroxy-3-methylbutanoate + NADP+ <=> (S)-2-Acetolactate + NADPH + H+ (R04439, EC 1.1.1.86). Catalysed by ketol-acid reductoisomerase: ilvC (HN018_18480).
* (R)-2,3-Dihydroxy-3-methylbutanoate => 3-Methyl-2-oxobutanoic acid. (R)-2,3-Dihydroxy-3-methylbutanoate <=> 3-Methyl-2-oxobutanoic acid + H2O (R04441, EC 4.2.1.9). Catalysed by dihydroxy-acid dehydratase: ilvD (HN018_07545), ilvD (HN018_13025).
* Pantetheine => Pantetheine 4'-phosphate. ATP + Pantetheine <=> ADP + Pantetheine 4'-phosphate (R02971, EC 2.7.1.33). Catalysed by type III pantothenate kinase: HN018_11105.
* N-((R)-Pantothenoyl)-L-cysteine => (R)-4'-Phosphopantothenoyl-L-cysteine. ATP + N-((R)-Pantothenoyl)-L-cysteine <=> ADP + (R)-4'-Phosphopantothenoyl-L-cysteine (R04391, EC 2.7.1.33). Catalysed by type III pantothenate kinase: HN018_11105.

Modules complete in this genome
* Valine/isoleucine biosynthesis, pyruvate => valine / 2-oxobutanoate => isoleucine (M00019)
* Pyrimidine degradation, uracil => beta-alanine, thymine => 3-aminoisobutanoate (M00046)
* Coenzyme A biosynthesis, pantothenate => CoA (M00120)
